Fatty acid biosynthesis in Ruegeria intermedia

Class: Lipid metabolism. Proteins placed by automatic annotation (unreviewed entries).

Member: enoyl-[acyl-carrier-protein] reductase (NADH) (EC 1.3.1.9). Genes: SAMN05444279_102106 (A0A1M4TBJ1), SAMN05444279_10986 (A0A1M4WQ45)
  a 2,3-saturated acyl-[ACP] + NAD(+) = a (2E)-enoyl-[ACP] + NADH + H(+) [RHEA:10240]
Member: beta-ketoacyl-[acyl-carrier-protein] synthase III (EC 2.3.1.180). Genes: fabH (SAMN05444279_104171, A0A1M4UNI1)
  malonyl-[ACP] + acetyl-CoA + H(+) = 3-oxobutanoyl-[ACP] + CO2 + CoA [RHEA:12080]
Member: 3-hydroxyacyl-[acyl-carrier-protein] dehydratase (EC 4.2.1.59). Genes: SAMN05444279_10988 (A0A1M4WQB9)
  a (3R)-hydroxyacyl-[ACP] = a (2E)-enoyl-[ACP] + H2O [RHEA:13097]
Member: 3-oxoacyl-[acyl-carrier-protein] reductase (EC 1.1.1.100). Genes: SAMN05444279_10471 (A0A1M4UHI3)
  a (3R)-hydroxyacyl-[ACP] + NADP(+) = a 3-oxoacyl-[ACP] + NADPH + H(+) [RHEA:17397]
Member: beta-ketoacyl-[acyl-carrier-protein] synthase I (EC 2.3.1.41); beta-ketoacyl-[acyl-carrier-protein] synthase II (EC 2.3.1.179). Genes: SAMN05444279_10475 (A0A1M4UI50)
  a fatty acyl-[ACP] + malonyl-[ACP] + H(+) = a 3-oxoacyl-[ACP] + holo-[ACP] + CO2 [RHEA:22836]
  (9Z)-hexadecenoyl-[ACP] + malonyl-[ACP] + H(+) = 3-oxo-(11Z)-octadecenoyl-[ACP] + holo-[ACP] + CO2 [RHEA:55040]
Other members. Genes: acpP (SAMN05444279_10472, A0A1M4UHZ3), SAMN05444279_12611 (A0A1M5AI66)
